Fatty acid biosynthesis in Flavobacterium defluvii

Class: Lipid metabolism. Proteins placed by automatic annotation (unreviewed entries).

Member: enoyl-[acyl-carrier-protein] reductase (NADH) (EC 1.3.1.9); trans-2-enoyl-CoA reductase (NAD(+)) (EC 1.3.1.44). Genes: fabV (SAMN05443663_102306, A0A1M5I8K2)
  a 2,3-saturated acyl-[ACP] + NAD(+) = a (2E)-enoyl-[ACP] + NADH + H(+) [RHEA:10240]
  a 2,3-saturated acyl-CoA + NAD(+) = a (2E)-enoyl-CoA + NADH + H(+) [RHEA:18177]
Member: beta-ketoacyl-[acyl-carrier-protein] synthase III (EC 2.3.1.180). Genes: fabH (SAMN05443663_103424, A0A1M5LP22), fabH (SAMN05443663_104250, A0A1M5NMV2)
  malonyl-[ACP] + acetyl-CoA + H(+) = 3-oxobutanoyl-[ACP] + CO2 + CoA [RHEA:12080]
Member: 3-oxoacyl-[acyl-carrier-protein] reductase (EC 1.1.1.100). Genes: SAMN05443663_10871 (A0A1M5TJ95)
  a (3R)-hydroxyacyl-[ACP] + NADP(+) = a 3-oxoacyl-[ACP] + NADPH + H(+) [RHEA:17397]
Member: beta-ketoacyl-[acyl-carrier-protein] synthase I (EC 2.3.1.41); beta-ketoacyl-[acyl-carrier-protein] synthase II (EC 2.3.1.179). Genes: SAMN05443663_101775 (A0A1M5GB99), SAMN05443663_11060 (A0A1M5V8N9)
  a fatty acyl-[ACP] + malonyl-[ACP] + H(+) = a 3-oxoacyl-[ACP] + holo-[ACP] + CO2 [RHEA:22836]
  (9Z)-hexadecenoyl-[ACP] + malonyl-[ACP] + H(+) = 3-oxo-(11Z)-octadecenoyl-[ACP] + holo-[ACP] + CO2 [RHEA:55040]
Other members. Genes: acpP (SAMN05443663_101776, A0A1M5GAK3), SAMN05443663_103425 (A0A1M5LPN5)
